Non-homologous end-joining - Nicotiana tabacum (common tobacco)
KEGG pathway nta03450
Organism: Nicotiana tabacum (common tobacco) (Eukaryotes > Plants > Eudicots > Nightshade family)
The steps and any description are KEGG's general ones. This genome's genes are matched to them by orthology.
Class: Genetic Information Processing > Replication and repair

[Genes]
  107793193: DNA polymerase beta-like [K03512; EC 2.7.7.7, 4.2.99.-]
  107817483: DNA polymerase beta-like [K03512; EC 2.7.7.7, 4.2.99.-]
  107791227: flap endonuclease 1-like [K04799; EC 3.1.-.-]
  107821943: flap endonuclease 1-like [K04799; EC 3.1.-.-]
  107760230: DNA ligase 4-like [K10777; EC 6.5.1.1]
  107827172: DNA ligase 4-like [K10777; EC 6.5.1.1]
  107763165: double-strand break repair protein MRE11 isoform X1 [K10865]
  107790515: double-strand break repair protein MRE11 isoform X1 [K10865]
  107797609: DNA repair protein RAD50-like [K10866; EC 3.6.-.-]
  107800461: DNA repair protein RAD50 isoform X1 [K10866; EC 3.6.-.-]
  107780513: ATP-dependent DNA helicase 2 subunit KU70-like isoform X1 [K10884]
  107815516: ATP-dependent DNA helicase 2 subunit KU70 isoform X1 [K10884]
  107773758: ATP-dependent DNA helicase 2 subunit KU80-like [K10885]
  107831338: ATP-dependent DNA helicase 2 subunit KU80 [K10885]
  107799982: DNA repair protein XRCC4 [K10886]
  107800895: DNA repair protein XRCC4 isoform X1 [K10886]
